MapMan bin: Protein homeostasis > protein quality control > ribosome-associated chaperone activities
Species: Aquilegia oxysepala
Database: MapMan bin assignment (PLAZA 5.0)
Identifier: 19.1.2
Parent bin: Protein homeostasis > protein quality control
Child terms with annotated genes: Protein homeostasis > protein quality control > ribosome-associated chaperone activities > NAC chaperone heterodimer (7); Protein homeostasis > protein quality control > ribosome-associated chaperone activities > co-chaperone (Jjj1) (1); Protein homeostasis > protein quality control > ribosome-associated chaperone activities > co-chaperone (ZRF) (1)

Protein homeostasis > protein quality control > ribosome-associated chaperone activities > NAC chaperone heterodimer (7):
Aqoxy3G04207, Aqoxy2G01194, Aqoxy2G00028, Aqoxy1G00090, Aqoxy5G04354, Aqoxy4G00511, Aqoxy2G01723

Protein homeostasis > protein quality control > ribosome-associated chaperone activities > co-chaperone (Jjj1) (1):
Aqoxy3G03641

Protein homeostasis > protein quality control > ribosome-associated chaperone activities > co-chaperone (ZRF) (1):
Aqoxy2G00069
